EMBL GEMs Bartonella taylorii 8TBB: Cofactor and Prosthetic Group Biosynthesis
Organism: Bartonella taylorii 8TBB
85 reactions and 60 genes.
The model file names no subsystems; reactions are grouped by the subsystem or pathway that their identifiers have in BiGG, VMH, KEGG or MetaCyc, so a group may be only a fragment of its pathway.

reaction | equation | compartment | EC | gene rule | PMID
4-amino-4-deoxychorismate synthase | Chorismate + L-Glutamine → 4-amino-4-deoxychorismate + L-Glutamate | cytosol | 2.6.1.85 | - | -
4-aminobenzoate synthase | 4-amino-4-deoxychorismate → 4-Aminobenzoate + H+ + Pyruvate | cytosol | 4.1.3.38 | WP_004860274.1 | -
Dihydropteroate synthase | 4-Aminobenzoate + 6-hydroxymethyl-dihydropterin pyrophosphate → Dihydropteroate + Diphosphate | cytosol | 2.5.1.15 | - | -
Dihydrofolate synthase | ATP + Dihydropteroate + L-Glutamate → ADP + 7,8-Dihydrofolate + H+ + Phosphate | cytosol | 6.3.2.17 | WP_004858129.1 | -
Dihydrofolate reductase | 7,8-Dihydrofolate + H+ + Nicotinamide adenine dinucleotide phosphate - reduced ⇌ Nicotinamide adenine dinucleotide phosphate + 5,6,7,8-Tetrahydrofolate | cytosol | 1.5.1.3 | WP_004859404.1 | -
1-deoxy-D-xylulose 5-phosphate synthase | Glyceraldehyde 3-phosphate + H+ + Pyruvate → CO2 + 1-deoxy-D-xylulose 5-phosphate | cytosol | 2.2.1.7 | - | -
1-deoxy-D-xylulose reductoisomerase | 1-deoxy-D-xylulose 5-phosphate + H+ + Nicotinamide adenine dinucleotide phosphate - reduced → 2-C-methyl-D-erythritol 4-phosphate + Nicotinamide adenine dinucleotide phosphate | cytosol | 1.1.1.267 | - | -
2-C-methyl-D-erythritol 4-phosphate cytidylyltransferase | 2-C-methyl-D-erythritol 4-phosphate + CTP + H+ → 4-(cytidine 5'-diphospho)-2-C-methyl-D-erythritol + Diphosphate | cytosol | 2.7.7.60 | WP_078691538.1 | -
4-(cytidine 5'-diphospho)-2-C-methyl-D-erythritol kinase | 4-(cytidine 5'-diphospho)-2-C-methyl-D-erythritol + ATP → 2-phospho-4-(cytidine 5'-diphospho)-2-C-methyl-D-erythritol + ADP + H+ | cytosol | 2.7.1.148 | WP_004860777.1 | -
2-C-methyl-D-erythritol 2,4-cyclodiphosphate synthase | 2-phospho-4-(cytidine 5'-diphospho)-2-C-methyl-D-erythritol → 2-C-methyl-D-erythritol 2,4-cyclodiphosphate + CMP | cytosol | 4.6.1.12 | WP_078691538.1 | -
2C-methyl-D-erythritol 2,4 cyclodiphosphate dehydratase | 2-C-methyl-D-erythritol 2,4-cyclodiphosphate + Nicotinamide adenine dinucleotide - reduced → 1-hydroxy-2-methyl-2-(E)-butenyl 4-diphosphate + H2O + Nicotinamide adenine dinucleotide | cytosol | - | WP_004857800.1 | -
1-hydroxy-2-methyl-2-(E)-butenyl 4-diphosphate reductase (dmpp) | H+ + 1-hydroxy-2-methyl-2-(E)-butenyl 4-diphosphate + Nicotinamide adenine dinucleotide - reduced → Dimethylallyl diphosphate + H2O + Nicotinamide adenine dinucleotide | cytosol | 1.17.1.2 | WP_004858266.1 or WP_004860835.1 | -
Dimethylallyltranstransferase | Dimethylallyl diphosphate + Isopentenyl diphosphate → Geranyl diphosphate + Diphosphate | cytosol | 2.5.1.1 | WP_004857792.1 or WP_004860763.1 | -
Geranyltranstransferase | Geranyl diphosphate + Isopentenyl diphosphate → Farnesyl diphosphate + Diphosphate | cytosol | 2.5.1.10 | WP_004857792.1 or WP_004860763.1 | -
Octaprenyl pyrophosphate synthase | Farnesyl diphosphate + 5 Isopentenyl diphosphate → All-trans-Octaprenyl diphosphate + 5 Diphosphate | cytosol | 2.5.1.90 | WP_004860763.1 | -
1,4-dihydroxy-2-naphthoate octaprenyltransferase | 1,4-Dihydroxy-2-naphthoate + All-trans-Octaprenyl diphosphate → 2-Demethylmenaquinone 8 + CO2 + H+ + Diphosphate | cytosol | - | - | -
S-adenosylmethione:2-demethylmenaquinone methyltransferase | 2-Demethylmenaquinone 8 + S-Adenosyl-L-methionine → S-Adenosyl-L-homocysteine + H+ + Menaquinone 8 | cytosol | - | WP_040296803.1 | -
Hydroxybenzoate octaprenyltransferase | 4-Hydroxybenzoate + All-trans-Octaprenyl diphosphate → 3-Octaprenyl-4-hydroxybenzoate + Diphosphate | cytosol | 2.5.1.39 | WP_004860794.1 | -
Octaprenyl-hydroxybenzoate decarboxylase | 3-Octaprenyl-4-hydroxybenzoate + H+ → 2-Octaprenylphenol + CO2 | cytosol | 4.1.1.98 | - | -
2-Octaprenylphenol hydroxylase | 2-Octaprenylphenol + 0.5 O2 → 2-Octaprenyl-6-hydroxyphenol | cytosol | - | WP_004858137.1 | -
1-hydroxy-2-methyl-2-(E)-butenyl 4-diphosphate reductase (ipdp) | H+ + 1-hydroxy-2-methyl-2-(E)-butenyl 4-diphosphate + Nicotinamide adenine dinucleotide - reduced → H2O + Isopentenyl diphosphate + Nicotinamide adenine dinucleotide | cytosol | 1.17.1.2 | WP_004858266.1 or WP_004860835.1 | -
Pyridoxine 5'-phosphate synthase | 1-deoxy-D-xylulose 5-phosphate + Nicotinamide adenine dinucleotide + O-Phospho-4-hydroxy-L-threonine → CO2 + H+ + 2 H2O + Nicotinamide adenine dinucleotide - reduced + Pyridoxine 5'-phosphate + Phosphate | cytosol | - | WP_004859375.1 and WP_004860269.1 | -
Pyridoxine 5'-phosphate oxidase | O2 + Pyridoxine 5'-phosphate → Hydrogen peroxide + Pyridoxal 5'-phosphate | cytosol | 1.4.3.5 | WP_004860796.1 | -
D-alanine transaminase | D-Alanine + Pyridoxal 5'-phosphate → Pyridoxamine 5'-phosphate + Pyruvate | cytosol | - | WP_004858892.1 | -
Pyridoxamine 5'-phosphate oxidase | H2O + O2 + Pyridoxamine 5'-phosphate → Hydrogen peroxide + Ammonium + Pyridoxal 5'-phosphate | cytosol | 1.4.3.5 | WP_004860796.1 | -
Alanine transaminase | L-Alanine + Pyridoxal 5'-phosphate → Pyridoxamine 5'-phosphate + Pyruvate | cytosol | - | WP_004858892.1 | -
Thiazole phosphate synthesis | ATP + L-Cysteine + 1-deoxy-D-xylulose 5-phosphate + L-Tyrosine → 4-Methyl-5-(2-phosphoethyl)-thiazole + L-Alanine + AMP + CO2 + H+ + H2O + Diphosphate + 4-Hydroxy-benzyl alcohol | cytosol | - | WP_004860369.1 | -
Thiamine-phosphate diphosphorylase | 2-Methyl-4-amino-5-hydroxymethylpyrimidine diphosphate + 4-Methyl-5-(2-phosphoethyl)-thiazole + H+ → Diphosphate + Thiamin monophosphate | cytosol | 2.5.1.3 | WP_004860985.1 or WP_004860988.1 | -
Thiamine-phosphate kinase | ATP + Thiamin monophosphate → ADP + Thiamine diphosphate | cytosol | 2.7.4.16 | - | -
Gamma-glutamylcysteine synthetase | ATP + L-Cysteine + L-Glutamate → ADP + Gamma-L-Glutamyl-L-cysteine + H+ + Phosphate | cytosol | 6.3.2.2 | - | -
Glutathione synthetase | ATP + Gamma-L-Glutamyl-L-cysteine + Glycine → ADP + Reduced glutathione + H+ + Phosphate | cytosol | 6.3.2.3 | WP_004858698.1 | -
Glutathione oxidoreductase | Oxidized glutathione + H+ + Nicotinamide adenine dinucleotide phosphate - reduced ⇌ 2 Reduced glutathione + Nicotinamide adenine dinucleotide phosphate | cytosol | 1.8.1.7 | WP_004860084.1 | -
O-Phospho-4-hydroxy-L-threonine:2-oxoglutarate aminotransferase | L-Glutamate + 2-Oxo-3-hydroxy-4-phosphobutanoate ⇌ 2-Oxoglutarate + O-Phospho-4-hydroxy-L-threonine | cytosol | 2.6.1.52 | - | -
4-Hydroxy-L-threonine synthase | H2O + O-Phospho-4-hydroxy-L-threonine → 4-Hydroxy-L-threonine + Phosphate | cytosol | 4.2.3.1 | WP_004860853.1 | -
4-Hydroxy-L-threonine kinase | 4-Hydroxy-L-threonine + ATP → ADP + H+ + O-Phospho-4-hydroxy-L-threonine | cytosol | 2.7.1 | - | -
S-adenosylmethione:2-demthylmenaquinole methyltransferase (menaquinone 8) | 2-Demethylmenaquinol 8 + S-Adenosyl-L-methionine → S-Adenosyl-L-homocysteine + H+ + Menaquinol 8 | cytosol | 2.1.1.163 | WP_040296803.1 | -
4-amino-2-methyl-5-phosphomethylpyrimidine synthetase | 5-amino-1-(5-phospho-D-ribosyl)imidazole + H2O → 4-Amino-2-methyl-5-phosphomethylpyrimidine + 2 Formate + 4 H+ | cytosol | - | WP_004860367.1 | -
Phosphomethylpyrimidine kinase | 4-Amino-2-methyl-5-phosphomethylpyrimidine + ATP → 2-Methyl-4-amino-5-hydroxymethylpyrimidine diphosphate + ADP | cytosol | 2.7.4.7 | WP_004858006.1 or WP_004860985.1 | -
4-amino-2-methyl-5-phosphomethylpyrimidine synthetase | 5-amino-1-(5-phospho-D-ribosyl)imidazole + H2O + Nicotinamide adenine dinucleotide → 4-Amino-2-methyl-5-phosphomethylpyrimidine + 2 Formate + 3 H+ + Nicotinamide adenine dinucleotide - reduced | cytosol | - | WP_004860367.1 | -
Biotin synthase | Dethiobiotin + 2 Sulfur ⇌ Biotin + Hydrogen sulfide | cytosol | 2.8.1.6 | - | -
Chorismate pyruvate lyase | Chorismate → 4-Hydroxybenzoate + Pyruvate | cytosol | 4.1.3.40 | WP_004859565.1 | -
3,4-Dihydroxy-2-butanone-4-phosphate synthase | D-Ribulose 5-phosphate → 3,4-dihydroxy-2-butanone 4-phosphate + Formate + H+ | cytosol | 4.1.99.12 | WP_004860811.1 | -
Riboflavin synthase | 4-(1-D-Ribitylamino)-5-aminouracil + 3,4-dihydroxy-2-butanone 4-phosphate → 6,7-Dimethyl-8-(1-D-ribityl)lumazine + 2 H2O + Phosphate | cytosol | 2.5.1.78 | WP_004858879.1 | -
Riboflavin synthase | 2 6,7-Dimethyl-8-(1-D-ribityl)lumazine → 4-(1-D-Ribitylamino)-5-aminouracil + Riboflavin | cytosol | 2.5.1.9 | WP_004858879.1 or WP_004858882.1 | -
Riboflavin kinase | ATP + Riboflavin → ADP + FMN + H+ | cytosol | 2.7.1.26 | WP_004861250.1 | -
FMN adenylyltransferase | ATP + FMN + H+ → Flavin adenine dinucleotide oxidized + Diphosphate | cytosol | 2.7.7.2 | WP_004861250.1 | -
1,4-dihydroxy-2-napthoyl-CoA synthase | H+ + O-Succinylbenzoyl-CoA → 1,4-dihydroxy-2-napthoyl-CoA + H2O | cytosol | - | - | -
1,4-dihydroxy-2-napthoyl-CoA thioesterase | 1,4-dihydroxy-2-napthoyl-CoA + H2O → Coenzyme A + 1,4-Dihydroxy-2-naphthoate + H+ | cytosol | - | WP_004857720.1 | -
Erythrose 4-phosphate dehydrogenase | D-Erythrose 4-phosphate + H2O + Nicotinamide adenine dinucleotide ⇌ 4-Phospho-D-erythronate + 2 H+ + Nicotinamide adenine dinucleotide - reduced | cytosol | 1.2.1.72 | WP_004857756.1 | -
Erythronate 4-phosphate (4per) dehydrogenase | 4-Phospho-D-erythronate + Nicotinamide adenine dinucleotide ⇌ H+ + Nicotinamide adenine dinucleotide - reduced + 2-Oxo-3-hydroxy-4-phosphobutanoate | cytosol | 1.1.1.290 | WP_004859383.1 | -
Fe(III) reduction | Flavin adenine dinucleotide reduced + 2 Fe3+ → Flavin adenine dinucleotide oxidized + 2 Fe2+ + 2 H+ | cytosol | - | - | -
GDP diphosphokinase | ATP + GDP → AMP + H+ + Guanosine 3',5'-bis(diphosphate) | cytosol | 2.7.6.5 | WP_004860344.1 | -
Guanosine-3',5'-bis(diphosphate) 3'-diphosphatase | H2O + Guanosine 3',5'-bis(diphosphate) → GDP + Diphosphate | cytosol | 3.1.7.2 | WP_004858932.1 or WP_004860344.1 | -
GTP cyclohydrolase I | GTP + H2O → 2-Amino-4-hydroxy-6-(erythro-1,2,3-trihydroxypropyl)dihydropteridine triphosphate + Formate + H+ | cytosol | 3.5.4.16 | WP_004858858.1 | -
Dihydroneopterin triphosphate pyrophosphatase | 2-Amino-4-hydroxy-6-(erythro-1,2,3-trihydroxypropyl)dihydropteridine triphosphate + H2O → Dihydroneopterin monophosphate + H+ + Diphosphate | cytosol | 3.6.1.67 | WP_004858500.1 or WP_004858611.1 or WP_040296912.1 | -
Dihydroneopterin monophosphate dephosphorylase | Dihydroneopterin monophosphate + H2O → Dihydroneopterin + Phosphate | cytosol | 3.6.1.- | WP_004858500.1 or WP_040296912.1 | -
Dihydroneopterin aldolase reversible | Dihydroneopterin ⇌ 6-hydroxymethyl dihydropterin + Glycolaldehyde | cytosol | 4.1.2.25 | WP_004857823.1 | -
6-hydroxymethyl-dihydropterin pyrophosphokinase | 6-hydroxymethyl dihydropterin + ATP → 6-hydroxymethyl-dihydropterin pyrophosphate + AMP + H+ | cytosol | 2.7.6.3 | - | -
GTP cyclohydrolase II (25drapp) | GTP + 3 H2O → 2,5-Diamino-6-(ribosylamino)-4-(3H)-pyrimidinone 5'-phosphate + Formate + 2 H+ + Diphosphate | cytosol | 3.5.4.25 | WP_004860811.1 | -
Diaminohydroxyphosphoribosylaminopryrimidine deaminase (25drapp) | 2,5-Diamino-6-(ribosylamino)-4-(3H)-pyrimidinone 5'-phosphate + H+ + H2O → 5-Amino-6-(5'-phosphoribosylamino)uracil + Ammonium | cytosol | 3.5.4.26 | WP_004858885.1 | -
5-amino-6-(5-phosphoribosylamino)uracil reductase | 5-Amino-6-(5'-phosphoribosylamino)uracil + H+ + Nicotinamide adenine dinucleotide phosphate - reduced → 5-Amino-6-(5'-phosphoribitylamino)uracil + Nicotinamide adenine dinucleotide phosphate | cytosol | 1.1.1.193 | WP_004858885.1 | -
Pyrimidine phosphatase | 5-Amino-6-(5'-phosphoribitylamino)uracil + H2O → 4-(1-D-Ribitylamino)-5-aminouracil + Phosphate | cytosol | 3.1.3.- | - | -
GTP diphosphokinase | ATP + GTP → AMP + Guanosine 3'-diphosphate 5'-triphosphate + H+ | cytosol | 2.7.6.5 | WP_004860344.1 | -
Guanosine 3'-diphosphate 5'-triphosphate 3'-diphosphatase | Guanosine 3'-diphosphate 5'-triphosphate + H2O → GTP + Diphosphate | cytosol | 3.1.7.2 | WP_004858932.1 or WP_004860344.1 | -
Hydroxymethylpyrimidine kinase (ATP) | 4-Amino-5-hydroxymethyl-2-methylpyrimidine + ATP → 4-Amino-2-methyl-5-phosphomethylpyrimidine + ADP + H+ | cytosol | 2.7.1.49 | WP_004858006.1 or WP_004860985.1 | -
3-methyl-2-oxobutanoate hydroxymethyltransferase | 3-Methyl-2-oxobutanoate + H2O + 5,10-Methylenetetrahydrofolate → 2-Dehydropantoate + 5,6,7,8-Tetrahydrofolate | cytosol | 2.1.2.11 | WP_004860328.1 | -
2-dehydropantoate 2-reductase | 2-Dehydropantoate + H+ + Nicotinamide adenine dinucleotide phosphate - reduced → Nicotinamide adenine dinucleotide phosphate + (R)-Pantoate | cytosol | 1.1.1.169 | WP_004859368.1 | -
Pantothenate synthase | Beta-Alanine + ATP + (R)-Pantoate → AMP + H+ + (R)-Pantothenate + Diphosphate | cytosol | 6.3.2.1 | WP_004860330.1 | -
Pantothenate kinase | ATP + (R)-Pantothenate → D-4'-Phosphopantothenate + ADP + H+ | cytosol | 2.7.1.33 | WP_004858615.1 | -
Phosphopantothenate-cysteine ligase | D-4'-Phosphopantothenate + CTP + L-Cysteine → N-((R)-4-Phosphopantothenoyl)-L-cysteine + CMP + H+ + Diphosphate | cytosol | 6.3.2.5 | WP_004858135.1 | -
Phosphopantothenoylcysteine decarboxylase | N-((R)-4-Phosphopantothenoyl)-L-cysteine + H+ → CO2 + Pantetheine 4'-phosphate | cytosol | 4.1.1.36 | WP_004858135.1 | -
Pantetheine-phosphate adenylyltransferase | ATP + H+ + Pantetheine 4'-phosphate → Dephospho-CoA + Diphosphate | cytosol | 2.7.7.3 | WP_040296957.1 | -
Dephospho-CoA kinase | ATP + Dephospho-CoA → ADP + Coenzyme A + H+ | cytosol | 2.7.1.24 | WP_004858079.1 | -
NAD diphosphatase | H2O + Nicotinamide adenine dinucleotide → AMP + 2 H+ + NMN | cytosol | 3.6.1.9 | WP_004859444.1 | -
Nicotinamide-nucleotide adenylyltransferase | ATP + H+ + NMN → Nicotinamide adenine dinucleotide + Diphosphate | cytosol | 2.7.7.18 | WP_004858487.1 | -
NAD kinase | ATP + Nicotinamide adenine dinucleotide → ADP + H+ + Nicotinamide adenine dinucleotide phosphate | cytosol | 2.7.1.23 | WP_004860075.1 | -
NAD nucleosidase | H2O + Nicotinamide adenine dinucleotide → ADPribose + H+ + Nicotinamide | cytosol | 3.5.1.- | - | -
Nicotinamidase | H2O + Nicotinamide → Nicotinate + Ammonium | cytosol | 3.5.1.19 | WP_004859514.1 | -
Nicotinic acid mononucleotide pyrophosphorylase | ATP + H2O + Nicotinate + 5-Phospho-alpha-D-ribose 1-diphosphate → ADP + Nicotinate D-ribonucleotide + Phosphate + Diphosphate | cytosol | 6.3.4.21 | WP_004858261.1 | -
NAD synthase (nh3) | ATP + Deamino-NAD+ + Ammonium → AMP + H+ + Nicotinamide adenine dinucleotide + Diphosphate | cytosol | 6.3.1.5 | WP_004860080.1 | -
5'-deoxyadenosine nuclosidase | 5'-Deoxyadenosine + H2O → 5'-deoxyribose + Adenine | cytosol | - | - | -
Biotin synthase | [2Fe-2S] iron-sulfur cluster + S-Adenosyl-L-methionine + Dethiobiotin → [2Fe-1S] desulfurated iron-sulfur cluster + Biotin + 5'-Deoxyadenosine + H+ + L-Methionine | cytosol | - | - | -
SUF [2Fe-2S] regeneration | [2Fe-1S] desulfurated iron-sulfur cluster + ATP + H2O + SufBCD scaffold complex + SufSE with bound sulfur → ADP + 5 H+ + Phosphate + SufBCD with bound [2Fe-2S] cluster + SufSE sulfur acceptor complex | cytosol | - | WP_004859992.1 and WP_004859993.1 and WP_004859995.1 and WP_004859998.1 and WP_004860888.1 | -
SUF [2Fe-2S] Transfer | 4 H+ + SufBCD with bound [2Fe-2S] cluster → [2Fe-2S] iron-sulfur cluster + SufBCD scaffold complex | cytosol | - | WP_004859047.1 and WP_004859993.1 and WP_004859995.1 and WP_004859998.1 | -
SUF Cysteine desulfuration | L-Cysteine + SufSE sulfur acceptor complex → L-Alanine + SufSE with bound sulfur | cytosol | - | WP_004859992.1 and WP_004860888.1 | -